External stimuli response > pathogen > pattern-triggered immunity (PTI) network > fungal elicitor response > CERK1-LYK5 chitin receptor complex > component CERK1
Salvia bowleyana, MapMan bin assignment (PLAZA 5.0)

Identifier: 26.9.1.2.1.2
Parent bin: External stimuli response > pathogen > pattern-triggered immunity (PTI) network > fungal elicitor response > CERK1-LYK5 chitin receptor complex

Genes assigned to this bin (1):
- SalBow1G5156
